# Coenzyme metabolism > iron-sulfur cluster assembly machinery > mitochondrial ISC system > assembly phase > scaffold protein (ISU)

Organism: Zostera marina
Source: MapMan bin assignment (PLAZA 5.0)

Genes assigned to this bin (2):
- Zosma04g18790
- Zosma01g32080

Identifier: 7.11.2.1.2
Parent bin: Coenzyme metabolism > iron-sulfur cluster assembly machinery > mitochondrial ISC system > assembly phase
